Organism: Marinobacterium lutimaris. Proteins placed by automatic annotation (unreviewed entries).

Member: glucosamine-1-phosphate N-acetyltransferase (EC 2.3.1.157); UDP-N-acetylglucosamine diphosphorylase (EC 2.7.7.23). Genes: glmU (SAMN05444390_106171, A0A1H6DHQ7)
  alpha-D-glucosamine 1-phosphate + acetyl-CoA = N-acetyl-alpha-D-glucosamine 1-phosphate + CoA + H(+) [RHEA:13725]
  N-acetyl-alpha-D-glucosamine 1-phosphate + UTP + H(+) = UDP-N-acetyl-alpha-D-glucosamine + diphosphate [RHEA:13509]
Member: UDP-3-O-(3-hydroxymyristoyl)glucosamine N-acyltransferase (EC 2.3.1.191). Genes: lpxD (SAMN05444390_102677, A0A1H6BIN5)
  a UDP-3-O-[(3R)-3-hydroxyacyl]-alpha-D-glucosamine + a (3R)-hydroxyacyl-[ACP] = a UDP-2-N,3-O-bis[(3R)-3-hydroxyacyl]-alpha-D-glucosamine + holo-[ACP] + H(+) [RHEA:53836]
Member: lipid-A-disaccharide synthase (EC 2.4.1.182). Genes: lpxB (SAMN05444390_102674, A0A1H6BJZ2)
  a lipid X + a UDP-2-N,3-O-bis[(3R)-3-hydroxyacyl]-alpha-D-glucosamine = a lipid A disaccharide + UDP + H(+) [RHEA:67828]

Pathway: LPS lipid A biosynthesis (bacterial outer membrane biogenesis) in Marinobacterium lutimaris.
